Organism: Sphaerisporangium album. Proteins placed by automatic annotation (unreviewed entries).

Sub-pathway: L-kynurenine from L-tryptophan
Step 1 of 2: tryptophan 2,3-dioxygenase (EC 1.13.11.11). Genes: kynA (DQ384_29390, A0A367F853), kynA (DQ384_10665, A0A367FLC0)
  L-tryptophan + O2 = N-formyl-L-kynurenine [RHEA:24536]

Pathway: L-tryptophan degradation via kynurenine pathway (amino-acid degradation) in Sphaerisporangium album.
